Clusters of the STRING functional association network
Organism: Oryza punctata

Circadian rhythm - plant: A0A0E0JEQ0, A0A0E0JEX8, A0A0E0JK78, A0A0E0JNG8, A0A0E0JU82, A0A0E0JUM3, A0A0E0JVK5, A0A0E0JX20, A0A0E0K1F3, A0A0E0K2H6, A0A0E0K2K5, A0A0E0K5R3, A0A0E0KC75, A0A0E0KCU9, A0A0E0KRA7, A0A0E0L5Y6, A0A0E0L7L9, A0A0E0LQ58, A0A0E0LRF7, A0A0E0M3T1, A0A0E0MCP5, A0A0E0MG67
Detection of light stimulus, and Protein EARLY FLOWERING 3-like: A0A0E0JEQ0, A0A0E0JK78, A0A0E0JNG8, A0A0E0JUM3, A0A0E0JX20, A0A0E0K1F3, A0A0E0K2K5, A0A0E0K5R3, A0A0E0KCU9, A0A0E0KRA7, A0A0E0L5Y6, A0A0E0L7L9, A0A0E0LRF7
Transcriptional activator Hac1/HY5, and WD-repeat protein SPA1/2/3/4: A0A0E0JEQ0, A0A0E0JNG8, A0A0E0JUM3, A0A0E0JX20, A0A0E0K5R3
Mixed, incl. Calcineurin B-like, and NAF domain: A0A0E0JGU4, A0A0E0JHC6, A0A0E0JKD6, A0A0E0JN52, A0A0E0JNY6, A0A0E0JP42, A0A0E0JT68, A0A0E0JYN5, A0A0E0JZU6, A0A0E0K876, A0A0E0KGI2, A0A0E0KIA5, A0A0E0KKM4, A0A0E0KTV3, A0A0E0KY78, A0A0E0L454, A0A0E0L5E0, A0A0E0LDB9, A0A0E0LH71, A0A0E0LLY1, A0A0E0LMD9, A0A0E0LNP8, A0A0E0LPS5, A0A0E0LPZ3, A0A0E0LVB3, A0A0E0M0G3, A0A0E0M214, A0A0E0M3C2, A0A0E0MAV2, A0A0E0MC65, A0A0E0MJX9, A0A0E0MKB3, A0A0E0MPA3, A0A0E0MQ59
Mixed, incl. Calcineurin B-like, and NAF domain: A0A0E0JHC6, A0A0E0JKD6, A0A0E0JN52, A0A0E0JP42, A0A0E0JT68, A0A0E0JZU6, A0A0E0K876, A0A0E0KGI2, A0A0E0KIA5, A0A0E0KTV3, A0A0E0L454, A0A0E0L5E0, A0A0E0LDB9, A0A0E0LH71, A0A0E0LLY1, A0A0E0LNP8, A0A0E0LPS5, A0A0E0LPZ3, A0A0E0LVB3, A0A0E0M0G3, A0A0E0M214, A0A0E0M3C2, A0A0E0MAV2, A0A0E0MC65, A0A0E0MJX9, A0A0E0MPA3, A0A0E0MQ59
Two-component response regulator ARR-like: A0A0E0JVK5, A0A0E0K2H6, A0A0E0KC75, A0A0E0LQ58, A0A0E0M3T1, A0A0E0MCP5
Mixed, incl. Calcineurin B-like, and NAF domain: A0A0E0JHC6, A0A0E0JKD6, A0A0E0JN52, A0A0E0JP42, A0A0E0JT68, A0A0E0K876, A0A0E0KGI2, A0A0E0KIA5, A0A0E0KTV3, A0A0E0L454, A0A0E0LDB9, A0A0E0LH71, A0A0E0LLY1, A0A0E0LNP8, A0A0E0LPS5, A0A0E0LPZ3, A0A0E0M0G3, A0A0E0MAV2, A0A0E0MC65, A0A0E0MJX9, A0A0E0MPA3, A0A0E0MQ59
Calcineurin B-like, and NAF domain: A0A0E0JHC6, A0A0E0JKD6, A0A0E0JN52, A0A0E0JT68, A0A0E0K876, A0A0E0KGI2, A0A0E0KIA5, A0A0E0LDB9, A0A0E0LH71, A0A0E0LLY1, A0A0E0LPZ3, A0A0E0MAV2, A0A0E0MC65, A0A0E0MPA3, A0A0E0MQ59
Transcription factor PIF1-like, basic helix-loop-helix domain, and PAS fold: A0A0E0JH97, A0A0E0JLR3, A0A0E0KGN1, A0A0E0KI12, A0A0E0KIB5, A0A0E0KJS1, A0A0E0KVA7, A0A0E0KY98, A0A0E0L2G0, A0A0E0L620, A0A0E0LH33, A0A0E0MPB9, A0A0E0MPG3
Mixed, incl. Basic helix-loop-helix (bHLH) transcription factors ALC-like, plant, and Positive regulation of gibberellic acid mediated signaling pathway: A0A0E0JLR3, A0A0E0KI12, A0A0E0KVA7, A0A0E0L2G0, A0A0E0L620, A0A0E0LH33
Calcineurin B-like, and Inorganic cation import across plasma membrane: A0A0E0JHC6, A0A0E0JKD6, A0A0E0JN52, A0A0E0LDB9, A0A0E0LH71, A0A0E0MAV2, A0A0E0MQ59
Transcription factor PIF3-like: A0A0E0JH97, A0A0E0KGN1, A0A0E0KIB5, A0A0E0KY98, A0A0E0MPG3
Mixed, incl. Transcription factor LUX/BOA-like, and Short-day photoperiodism, flowering: A0A0E0JSY6, A0A0E0KK20, A0A0E0LJ49, A0A0E0M7R6, A0A0E0M8E4
Mixed, incl. Zinc finger protein CONSTANS-like, and Myb family transcription factor HRS1-like: A0A0E0JG61, A0A0E0JQP9, A0A0E0JUI9, A0A0E0JW16, A0A0E0K297, A0A0E0K4V9, A0A0E0K5D7, A0A0E0K8B0, A0A0E0K8K8, A0A0E0K8X2, A0A0E0KBB6, A0A0E0KI48, A0A0E0KJE3, A0A0E0L1V5, A0A0E0L3K7, A0A0E0L6W9, A0A0E0LGF7, A0A0E0LKX6, A0A0E0LPH8, A0A0E0LVS4, A0A0E0M8H6, A0A0E0MA72, A0A0E0MAP3, A0A0E0MBF0, A0A0E0ML47
Zinc finger protein CONSTANS-like, and Transcription activator GLK1/2-like: A0A0E0JG61, A0A0E0JQP9, A0A0E0K8K8, A0A0E0K8X2, A0A0E0KBB6, A0A0E0L1V5, A0A0E0L3K7, A0A0E0LPH8, A0A0E0LVS4, A0A0E0M8H6
Zinc finger protein CONSTANS-like, and Pepsin-like domain, plant: A0A0E0JQP9, A0A0E0K8K8, A0A0E0K8X2, A0A0E0KBB6, A0A0E0L1V5
Mixed, incl. Zinc finger protein CONSTANS-like, and Myb family transcription factor HRS1-like: A0A0E0JUI9, A0A0E0JW16, A0A0E0K4V9, A0A0E0K5D7, A0A0E0KI48, A0A0E0KJE3, A0A0E0L6W9, A0A0E0LKX6, A0A0E0MA72, A0A0E0MAP3, A0A0E0MBF0, A0A0E0ML47
Zinc finger protein CONSTANS-like, and CCT motif: A0A0E0JUI9, A0A0E0KI48, A0A0E0MA72, A0A0E0MAP3, A0A0E0MBF0
Mixed, incl. Peptidyl-threonine modification, and Epidermal cell fate specification: A0A0E0JJQ2, A0A0E0JL99, A0A0E0JQL6, A0A0E0JQT7, A0A0E0JRQ6, A0A0E0JTF2, A0A0E0JTV2, A0A0E0JZD6, A0A0E0K0I0, A0A0E0K3N6, A0A0E0K431, A0A0E0K5E6, A0A0E0K8R8, A0A0E0KB83, A0A0E0KCA0, A0A0E0KHI5, A0A0E0KIB3, A0A0E0KM98, A0A0E0KPE8, A0A0E0KTR9, A0A0E0KTS2, A0A0E0KUS7, A0A0E0L1U0, A0A0E0L3L3, A0A0E0L9F5, A0A0E0LDM4, A0A0E0LEW7, A0A0E0LH06, A0A0E0LNP0, A0A0E0LPI3, A0A0E0LV59, A0A0E0LX36, A0A0E0M143, A0A0E0M1R9, A0A0E0M547, CYP-1
Mixed, incl. Peptidyl-threonine modification, and Epidermal cell fate specification: A0A0E0JJQ2, A0A0E0JL99, A0A0E0JQL6, A0A0E0JQT7, A0A0E0K0I0, A0A0E0K3N6, A0A0E0K431, A0A0E0K8R8, A0A0E0KHI5, A0A0E0KIB3, A0A0E0KM98, A0A0E0KPE8, A0A0E0KTR9, A0A0E0KTS2, A0A0E0KUS7, A0A0E0L3L3, A0A0E0LNP0, A0A0E0LPI3, A0A0E0LV59, A0A0E0LX36, A0A0E0M143, A0A0E0M1R9, A0A0E0M547, CYP-1
Mixed, incl. Peptidyl-threonine modification, and Epidermal cell fate specification: A0A0E0JJQ2, A0A0E0JL99, A0A0E0JQL6, A0A0E0K0I0, A0A0E0K3N6, A0A0E0K431, A0A0E0KIB3, A0A0E0KM98, A0A0E0KPE8, A0A0E0KTR9, A0A0E0KTS2, A0A0E0KUS7, A0A0E0L3L3, A0A0E0LV59, A0A0E0M143, CYP-1
Peptidyl-threonine modification, and WD repeat-containing protein DCAF7-like: A0A0E0JJQ2, A0A0E0JQL6, A0A0E0K0I0, A0A0E0K431, A0A0E0KIB3, A0A0E0KM98, A0A0E0KPE8, A0A0E0KUS7, A0A0E0L3L3, A0A0E0M143, CYP-1
WD repeat-containing protein DCAF7-like, and Peptidyl-threonine modification: A0A0E0JJQ2, A0A0E0K0I0, A0A0E0K431, A0A0E0KIB3, A0A0E0KUS7
PPIC-type PPIASE domain, and Single-strand binding protein family: A0A0E0JQL6, A0A0E0KM98, A0A0E0KPE8, A0A0E0M143, CYP-1
Epidermal cell fate specification, and Regulation of cell differentiation: A0A0E0JL99, A0A0E0K3N6, A0A0E0KTR9, A0A0E0KTS2, A0A0E0LV59
Mixed, incl. GEX1/Brambleberry, and Ribonuclease T2, His active site 2: A0A0E0JQT7, A0A0E0K8R8, A0A0E0LNP0, A0A0E0LPI3, A0A0E0LX36, A0A0E0M1R9
Mixed, incl. mRNA 3-UTR binding, and Paraneoplastic encephalomyelitis antigen: A0A0E0JRQ6, A0A0E0JTF2, A0A0E0JTV2, A0A0E0JZD6, A0A0E0K5E6, A0A0E0KB83, A0A0E0KCA0, A0A0E0L1U0, A0A0E0L9F5, A0A0E0LDM4, A0A0E0LEW7, A0A0E0LH06
mRNA 3-UTR binding, and Nervous system development: A0A0E0K5E6, A0A0E0KB83, A0A0E0LDM4, A0A0E0LEW7, A0A0E0LH06
Mixed, incl. Calcineurin B-like, and 4-phosphopantetheinyl transferase domain: A0A0E0K876, A0A0E0KGI2, A0A0E0KIA5, A0A0E0LLY1, A0A0E0LPZ3, A0A0E0MC65, A0A0E0MPA3
Mixed, incl. Zinc finger, SIAH-type, and Peroxisome biogenesis protein 22: A0A0E0JDG8, A0A0E0JDH1, A0A0E0JDH6, A0A0E0JDI6, A0A0E0JDI8, A0A0E0JG30, A0A0E0JNW2, A0A0E0JP11, A0A0E0JV26, A0A0E0JXI3, A0A0E0K1S4, A0A0E0K2R3, A0A0E0KDU1, A0A0E0KVK5, A0A0E0KWN0, A0A0E0KYL4, A0A0E0KYL5, A0A0E0KYL6, A0A0E0L022, A0A0E0LDP5, A0A0E0LG22, A0A0E0LSM1, A0A0E0LTH7, A0A0E0M0M3, A0A0E0M7U7, A0A0E0MGD9
Zinc finger, SIAH-type, and Peroxisome biogenesis protein 22: A0A0E0JDG8, A0A0E0JDH1, A0A0E0JDH6, A0A0E0JDI6, A0A0E0JG30, A0A0E0JNW2, A0A0E0JP11, A0A0E0JV26, A0A0E0K2R3, A0A0E0KVK5, A0A0E0KWN0, A0A0E0KYL4, A0A0E0KYL5, A0A0E0KYL6, A0A0E0L022, A0A0E0LG22, A0A0E0LSM1, A0A0E0LTH7, A0A0E0M7U7, A0A0E0MGD9
Seven-in-absentia protein, TRAF-like domain, and SGS domain: A0A0E0JDH1, A0A0E0JDH6, A0A0E0JDI6, A0A0E0JG30, A0A0E0JNW2, A0A0E0JP11, A0A0E0JV26, A0A0E0KYL6, A0A0E0L022, A0A0E0LG22, A0A0E0LTH7, A0A0E0M7U7
Seven in absentia protein family: A0A0E0JDH6, A0A0E0JG30, A0A0E0JNW2, A0A0E0JP11, A0A0E0JV26, A0A0E0KYL6
Seven in absentia protein family, and BPM, C-terminal: A0A0E0JDI6, A0A0E0L022, A0A0E0LG22, A0A0E0LTH7, A0A0E0M7U7
Peroxisome biogenesis protein 22, and E3 ubiquitin-protein ligase SINA-like, plant: A0A0E0JDG8, A0A0E0K2R3, A0A0E0KVK5, A0A0E0KWN0, A0A0E0MGD9
Mixed, incl. EF-hand domain, and Calcineurin B-like: A0A0E0KTV3, A0A0E0L454, A0A0E0LNP8, A0A0E0LPS5, A0A0E0MJX9
Mixed, incl. Fatty acid beta-oxidation, and Butanoate metabolism: A0A0E0JD86, A0A0E0JEC6, A0A0E0JGV3, A0A0E0JI35, A0A0E0JI73, A0A0E0JM13, A0A0E0JP06, A0A0E0JPS6, A0A0E0JT02, A0A0E0JTY6, A0A0E0JUR4, A0A0E0JVM6, A0A0E0JYD1, A0A0E0JZ39, A0A0E0K0I7, A0A0E0K333, A0A0E0K4U0, A0A0E0K6W8, A0A0E0K7Z9, A0A0E0K8F0, A0A0E0KCQ4, A0A0E0KCV4, A0A0E0KEY5, A0A0E0KG79, A0A0E0KKF0, A0A0E0KQ61, A0A0E0KYE9, A0A0E0KYM9, A0A0E0KYW5, A0A0E0KZL1, A0A0E0L1J6, A0A0E0L366, A0A0E0L6R2, A0A0E0L981, A0A0E0LAB1, A0A0E0LBG6, A0A0E0LI15, A0A0E0LNW6, A0A0E0LPQ8, A0A0E0LU82, A0A0E0LU97, A0A0E0LU99, A0A0E0LXL1, A0A0E0LYU6, A0A0E0M0Q0, A0A0E0M0U9, A0A0E0M2G0, A0A0E0M3J3, A0A0E0M424, A0A0E0M4D2, A0A0E0M6X2, A0A0E0M8C4, A0A0E0MCL6, A0A0E0MEX5, A0A0E0MF92, A0A0E0MH18, A0A0E0MHC0, A0A0E0MJC6, A0A0E0MN60
Fatty acid beta-oxidation, and Butanoate metabolism: A0A0E0JD86, A0A0E0JEC6, A0A0E0JGV3, A0A0E0JI35, A0A0E0JI73, A0A0E0JM13, A0A0E0JPS6, A0A0E0JT02, A0A0E0JTY6, A0A0E0JUR4, A0A0E0JVM6, A0A0E0JYD1, A0A0E0K0I7, A0A0E0K333, A0A0E0K4U0, A0A0E0K6W8, A0A0E0K7Z9, A0A0E0K8F0, A0A0E0KCQ4, A0A0E0KCV4, A0A0E0KEY5, A0A0E0KG79, A0A0E0KQ61, A0A0E0KYE9, A0A0E0KYM9, A0A0E0KYW5, A0A0E0KZL1, A0A0E0L1J6, A0A0E0L366, A0A0E0L6R2, A0A0E0L981, A0A0E0LBG6, A0A0E0LI15, A0A0E0LNW6, A0A0E0LPQ8, A0A0E0LU82, A0A0E0LU97, A0A0E0LU99, A0A0E0LXL1, A0A0E0LYU6, A0A0E0M0Q0, A0A0E0M0U9, A0A0E0M2G0, A0A0E0M3J3, A0A0E0M424, A0A0E0M4D2, A0A0E0M6X2, A0A0E0M8C4, A0A0E0MEX5, A0A0E0MF92, A0A0E0MH18, A0A0E0MHC0, A0A0E0MJC6, A0A0E0MN60
Fatty acid beta-oxidation, and Synthesis and degradation of ketone bodies: A0A0E0JD86, A0A0E0JEC6, A0A0E0JGV3, A0A0E0JI73, A0A0E0JM13, A0A0E0JPS6, A0A0E0JT02, A0A0E0JTY6, A0A0E0JVM6, A0A0E0JYD1, A0A0E0K333, A0A0E0K6W8, A0A0E0K7Z9, A0A0E0KCV4, A0A0E0KG79, A0A0E0KYM9, A0A0E0KYW5, A0A0E0L1J6, A0A0E0L366, A0A0E0L6R2, A0A0E0L981, A0A0E0LBG6, A0A0E0LNW6, A0A0E0LPQ8, A0A0E0LU82, A0A0E0LU97, A0A0E0LU99, A0A0E0LXL1, A0A0E0LYU6, A0A0E0M0Q0, A0A0E0M3J3, A0A0E0M424, A0A0E0M4D2, A0A0E0M8C4, A0A0E0MEX5, A0A0E0MF92, A0A0E0MH18, A0A0E0MJC6, A0A0E0MN60
Fatty acid beta-oxidation, and Beta oxidation of butanoyl-CoA to acetyl-CoA: A0A0E0JD86, A0A0E0JEC6, A0A0E0JI73, A0A0E0JM13, A0A0E0JPS6, A0A0E0JT02, A0A0E0JTY6, A0A0E0JVM6, A0A0E0JYD1, A0A0E0KCV4, A0A0E0KG79, A0A0E0KYM9, A0A0E0KYW5, A0A0E0L1J6, A0A0E0L366, A0A0E0L6R2, A0A0E0L981, A0A0E0LBG6, A0A0E0LNW6, A0A0E0LPQ8, A0A0E0LU82, A0A0E0LU97, A0A0E0LU99, A0A0E0M0Q0, A0A0E0M424, A0A0E0M4D2, A0A0E0MEX5, A0A0E0MF92, A0A0E0MH18
